Pathway: mRNA surveillance pathway - Pongo abelii (Sumatran orangutan)
KEGG pathway pon03015
Organism: Pongo abelii (Sumatran orangutan) (Eukaryotes > Animals > Mammals > Primates)
Projected from a reference pathway through KEGG orthologs, so not all of it need apply to this organism.
Class: Genetic Information Processing > Translation

The mRNA surveillance pathway is a quality control mechanism that detects and degrades abnormal mRNAs. These pathways include nonsense-mediated mRNA decay (NMD), nonstop mRNA decay (NSD), and no-go decay (NGD). NMD is a mechanism that eliminates mRNAs containing premature translation-termination codons (PTCs). In vertebrates, PTCs trigger efficient NMD when located upstream of an exon junction complex (EJC). Upf3, together with Upf1 and Upf2, may signal the presence of the PTC to the 5'end of the transcript, resulting in decapping and rapid exonucleolytic digestion of the mRNA. In the NSD pathway, which targets mRNAs lacking termination codons, the ribosome is believed to translate through the 3' untranslated region and stall at the end of the poly(A) tail. NSD involves an eRF3-like protein, Ski7p, which is hypothesized to bind the empty A site of the ribosome and recruit the exosome to degrade the mRNA from the 3' end. NGD targets mRNAs with stalls in translation elongation for endonucleolytic cleavage in a process involving the Dom34 and Hbs1 proteins.

[Interactions and regulation (reference wiring, genes placed by orthology)]
* Key: -> activation, -| inhibition, => induced expression, =| repressed expression, --- binding, -+- dissociation, ..> indirect effect, -/- lost interaction, ... state change.
* NCBP1 --- NCBP2/NCBP2L; UPF1
* NUDT21 --- CPSF6/CPSF7
* CLP1 --- PCF11
* the complex of FIP1L1 + CPSF3 + CPSF2 + CPSF1 + CPSF4L/CPSF4 --- the complex of WDR33 + WDR82/129058420 [WDR82] + PPP1CB/PPP1CC/PPP1CA + SSU72 group (SSU72, SSU72L6, 100432294 [SSU72], 100439837 [SSU72], 129048971 [SSU72], 129048972 [SSU72], 129048973 [SSU72], 129048974 [SSU72], 129048975 [SSU72])
* NXF1 group (NXF1, NXF5, NXF3, 100437514 [NXF], 100454300 [NXF], 129053001 [NXF]) --- NXT1/NXT2
* SYMPK --- the complex of CSTF1 + CSTF2/CSTF2T + CSTF3
* MSI2/DAZAP1/MSI1 --- PABPC5 group (PABPC5, PABPC1, PABPC1L, PABPC4L, PABPC3, PABPC4, PABPC1L2B, 129052957 [PABPC])
* ETF1 --- the complex of UPF1 + UPF2 + UPF3A/UPF3B
* the complex of UPF1 + UPF2 + UPF3A/UPF3B --- GSPT2/GSPT1
* GSPT2/GSPT1 --- PABPC5 group
* SMG1 --- PPP2CB group (PPP2CB, PPP2CA, PPP2R1A, PPP2R1B, PPP2R2B, PPP2R2D, PPP2R2A, PPP2R2C, PPP2R3B, PPP2R3A, PPP2R3C, PPP2R5C, PPP2R5D, PPP2R5B, PPP2R5A, PPP2R5E, 129053148 [PPP2R3], 103890173 [PPP2R5]); SMG7
* SMG1 -> UPF1 (phosphorylation, binding/association)
* SMG7 --- SMG5; UPF1
* SMG5 --- UPF1
* PPP2CB group --- SMG5; SMG6
* SMG6 --- UPF1
* HBS1L --- PELO

[Genes]
* RNMT (100437717): mRNA cap guanine-N7 methyltransferase [K00565; EC 2.1.1.56]
* ETF1 (100174012): peptide chain release factor subunit 1 [K03265]
* GSPT2 (100174020): peptide chain release factor subunit 3 [K03267]
* GSPT1 (100452032): peptide chain release factor subunit 3 [K03267]
* PPP2R1A (100173260): serine/threonine-protein phosphatase 2A 65 kDa regulatory subunit A alpha isoform [K03456]
* PPP2R1B (100437928): serine/threonine-protein phosphatase 2A 65 kDa regulatory subunit A beta isoform isoform X2 [K03456]
* PPP2R2B (100174027): serine/threonine-protein phosphatase 2A 55 kDa regulatory subunit B beta isoform [K04354]
* PPP2R2D (100436819): serine/threonine-protein phosphatase 2A 55 kDa regulatory subunit B delta isoform isoform X1 [K04354]
* PPP2R2A (100443527): serine/threonine-protein phosphatase 2A 55 kDa regulatory subunit B alpha isoform isoform X1 [K04354]
* PPP2R2C (100462193): protein phosphatase 2, regulatory subunit B, gamma isoform X1 [K04354]
* PPP2CB (100437405): serine/threonine-protein phosphatase 2A catalytic subunit beta isoform isoform X1 [K04382; EC 3.1.3.16]
* PPP2CA (100461606): serine/threonine-protein phosphatase 2A catalytic subunit alpha isoform [K04382; EC 3.1.3.16]
* SYMPK (100174376): symplekin [K06100]
* PPP1CB (100173410): serine/threonine-protein phosphatase PP1-beta catalytic subunit [K06269; EC 3.1.3.16]
* PPP1CC (100458223): serine/threonine-protein phosphatase PP1-gamma catalytic subunit [K06269; EC 3.1.3.16]
* PPP1CA (100459799): serine/threonine-protein phosphatase PP1-alpha catalytic subunit [K06269; EC 3.1.3.16]
* PELO (100172199): protein pelota [K06965]
* SMG1 (100436087): serine/threonine-protein kinase SMG1 isoform X1 [K08873; EC 2.7.11.1]
* SMG6 (100172632): protein SMG6 [K11124; EC 3.1.-.-]
* SMG5 (100460316): protein SMG5 [K11125]
* PPP2R3B (100450088): serine/threonine-protein phosphatase 2A regulatory subunit B'' subunit beta isoform X1 [K11583]
* PPP2R3A (100453295): serine/threonine-protein phosphatase 2A regulatory subunit B'' subunit alpha isoform X1 [K11583]
* PPP2R3C (100458345): serine/threonine-protein phosphatase 2A regulatory subunit B'' subunit gamma isoform X1 [K11583]
* 129053148: serine/threonine-protein phosphatase 2A regulatory subunit B'' [K11583]
* PPP2R5C (100173941): serine/threonine-protein phosphatase 2A 56 kDa regulatory subunit gamma isoform [K11584]
* PPP2R5D (100433271): serine/threonine-protein phosphatase 2A 56 kDa regulatory subunit delta isoform isoform X2 [K11584]
* PPP2R5B (100439998): serine/threonine-protein phosphatase 2A 56 kDa regulatory subunit beta isoform isoform X1 [K11584]
* PPP2R5A (100448353): serine/threonine-protein phosphatase 2A 56 kDa regulatory subunit alpha isoform isoform X1 [K11584]
* PPP2R5E (100457751): serine/threonine-protein phosphatase 2A 56 kDa regulatory subunit epsilon isoform isoform X1 [K11584]
* 103890173: serine/threonine-protein phosphatase 2A regulatory subunit B' [K11584]
* DDX39B (100174561): spliceosome RNA helicase DDX39B [K12812; EC 5.6.2.7]
* ACIN1 (100441233): apoptotic chromatin condensation inducer in the nucleus [K12875]
* RBM8A (100460445): RNA-binding protein 8A [K12876]
* MAGOH (100443201): protein mago nashi [K12877]
* 100452391: protein mago nashi [K12877]
* MAGOHB (100462636): protein mago nashi [K12877]
* ALYREF (100450309): THO complex subunit 4 [K12881]
* NCBP1 (100444025): nuclear cap-binding protein subunit 1 [K12882]
* NCBP2 (100442873): nuclear cap-binding protein subunit 2 [K12883]
* NCBP2L (112131006): nuclear cap-binding protein subunit 2 [K12883]
* EIF4A3 (100459107): eukaryotic initiation factor 4A-III [K13025; EC 5.6.2.7]
* FUS (100438926): RNA-binding protein FUS [K13098]
* PNN (100443066): pinin [K13114]
* PABPC5 (100173418): polyadenylate-binding protein [K13126]
* PABPC1 (100189758): polyadenylate-binding protein [K13126]
* PABPC1L (100438350): polyadenylate-binding protein [K13126]
* PABPC4L (100440303): polyadenylate-binding protein [K13126]
* PABPC3 (100441359): polyadenylate-binding protein [K13126]
* PABPC4 (100444664): polyadenylate-binding protein [K13126]
* PABPC1L2B (112130908): polyadenylate-binding protein [K13126]
* 129052957: polyadenylate-binding protein [K13126]
* SRRM1 (100173713): serine/arginine repetitive matrix protein 1 [K13171]
* RNGTT (100439097): mRNA-capping enzyme [K13917; EC 2.7.7.50, 3.6.1.74]
* 100437514: LOW QUALITY PROTEIN: nuclear RNA export factor 2-like [K14284]
* NXF1 (100449073): nuclear RNA export factor 1 isoform X1 [K14284]
* NXF5 (100451207): LOW QUALITY PROTEIN: nuclear RNA export factor 5 [K14284]
* 100454300: nuclear RNA export factor 2 [K14284]
* NXF3 (100460986): nuclear RNA export factor 3 [K14284]
* 129053001: nuclear RNA export factor [K14284]
* NXT1 (100439933): NTF2-related export protein 1/2 [K14285]
* NXT2 (100451590): NTF2-related export protein 1/2 [K14285]
* PYM1 (100446003): partner of Y14 and mago [K14294]
* CASC3 (100438567): protein CASC3 [K14323]
* SAP18 (100190849): histone deacetylase complex subunit SAP18 [K14324]
* 129058061: histone deacetylase complex subunit SAP18 [K14324]
* RNPS1 (100174764): RNA-binding protein with serine-rich domain 1 [K14325]
* UPF1 (103893082): regulator of nonsense transcripts 1 isoform X1 [K14326; EC 5.6.2.5, 5.6.2.3]
* UPF2 (100457608): regulator of nonsense transcripts 2 [K14327]
* UPF3A (100434953): regulator of nonsense transcripts 3 [K14328]
* UPF3B (100435868): regulator of nonsense transcripts 3 [K14328]
* PAPOLG (100172284): poly(A) polymerase gamma isoform X1 [K14376; EC 2.7.7.19]
* PAPOLB (100432250): poly(A) polymerase beta [K14376; EC 2.7.7.19]
* PAPOLA (100437816): poly(A) polymerase alpha isoform X1 [K14376; EC 2.7.7.19]
* PABPN1L (100457652): polyadenylate-binding protein 2 [K14396]
* NUDT21 (100172645): cleavage and polyadenylation specificity factor subunit 5 [K14397]
* CPSF6 (100174771): cleavage and polyadenylation specificity factor subunit 6/7 [K14398]
* CPSF7 (100438768): cleavage and polyadenylation specificity factor subunit 6/7 [K14398]
* CLP1 (100460422): polyribonucleotide 5'-hydroxyl-kinase Clp1 [K14399; EC 2.7.1.78]
* PCF11 (100432295): pre-mRNA cleavage complex 2 protein Pcf11 isoform X1 [K14400]
* CPSF1 (100171458): cleavage and polyadenylation specificity factor subunit 1 isoform X1 [K14401]
* CPSF2 (100443929): cleavage and polyadenylation specificity factor subunit 2 [K14402]
* CPSF3 (100174072): cleavage and polyadenylation specificity factor subunit 3 [K14403; EC 3.1.27.-]
* CPSF4L (100456920): putative cleavage and polyadenylation specificity factor subunit 4-like protein [K14404]
* CPSF4 (100458908): cleavage and polyadenylation specificity factor subunit 4 isoform X1 [K14404]
* FIP1L1 (100172699): pre-mRNA 3'-end-processing factor FIP1 [K14405]
* CSTF1 (100174553): cleavage stimulation factor subunit 1 [K14406]
* CSTF2 (100171993): cleavage stimulation factor subunit 2 [K14407]
* CSTF2T (100436299): cleavage stimulation factor subunit 2 [K14407]
* CSTF3 (100174283): cleavage stimulation factor subunit 3 [K14408]
* SMG7 (100442965): protein SMG7 [K14409]
* MSI2 (100433594): RNA-binding protein Musashi [K14411]
* DAZAP1 (100433715): RNA-binding protein Musashi [K14411]
* MSI1 (100446380): RNA-binding protein Musashi [K14411]
* HBS1L (100173449): elongation factor 1 alpha-like protein [K14416]
* WDR82 (100173504): COMPASS component SWD2 [K14962]
* 129058420: COMPASS component SWD2 [K14962]
* WDR33 (100443089): polyadenylation factor subunit 2 [K15542]
* 100432294: RNA polymerase II subunit A C-terminal domain phosphatase SSU72 [K15544; EC 3.1.3.16]
* 100439837: RNA polymerase II subunit A C-terminal domain phosphatase SSU72 [K15544; EC 3.1.3.16]
* SSU72 (100448983): RNA polymerase II subunit A C-terminal domain phosphatase SSU72 [K15544; EC 3.1.3.16]
* 129048971: RNA polymerase II subunit A C-terminal domain phosphatase SSU72 [K15544; EC 3.1.3.16]
* 129048972: RNA polymerase II subunit A C-terminal domain phosphatase SSU72 [K15544; EC 3.1.3.16]
* 129048973: RNA polymerase II subunit A C-terminal domain phosphatase SSU72 [K15544; EC 3.1.3.16]
* 129048974: RNA polymerase II subunit A C-terminal domain phosphatase SSU72 [K15544; EC 3.1.3.16]
* 129048975: RNA polymerase II subunit A C-terminal domain phosphatase SSU72 [K15544; EC 3.1.3.16]
* SSU72L6 (129060467): RNA polymerase II subunit A C-terminal domain phosphatase SSU72 [K15544; EC 3.1.3.16]
* DDX19A (100174753): ATP-dependent RNA helicase DDX19A [K18655; EC 5.6.2.7]
* 100455355: ATP-dependent RNA helicase DDX19B isoform X1 [K18655; EC 5.6.2.7]
* GLE1 (100172586): nucleoporin GLE1 [K18723]
* TARDBP (100174676): TAR DNA-binding protein 43 [K23600]
